Vradi10g10680 targets
Vigna radiata, PlantRegMap

Method: promoter motif matches that lie in conserved elements or pass the FunTFBS conservation filter

Targets with a functional binding site (FunTFBS) (65):
Vradi0007s00540, Vradi0048s00800, Vradi0073s00330, Vradi0129s00190, Vradi0185s00040, Vradi0198s00030, Vradi01g01180, Vradi01g01920, Vradi01g02540, Vradi01g11930, Vradi01g12260, Vradi01g13070, Vradi02g00010, Vradi02g10280, Vradi0320s00030, Vradi0363s00020, Vradi0363s00180, Vradi03g01560, Vradi03g03240, Vradi04g00410, Vradi04g08400, Vradi04g11460, Vradi05g02710, Vradi05g05530, Vradi05g11540,
Vradi05g16150, Vradi05g16520, Vradi05g18490, Vradi05g21750, Vradi06g02770, Vradi06g03240, Vradi06g04510, Vradi06g05860, Vradi06g08200, Vradi06g14990, Vradi06g15390, Vradi07g00880, Vradi07g07410, Vradi07g13800, Vradi07g16170, Vradi07g18560, Vradi07g23640, Vradi08g03800, Vradi08g04810, Vradi08g07550, Vradi08g09070, Vradi08g10640, Vradi08g14200, Vradi08g17310, Vradi08g22240,
Vradi08g23350, Vradi09g02770, Vradi09g06310, Vradi10g01060, Vradi10g11230, Vradi10g11430, Vradi10g12010, Vradi10g13090, Vradi11g00380, Vradi11g00390, Vradi11g02400, Vradi11g05230, Vradi11g06010, Vradi11g08050, Vradi11g10200

Targets with a motif in a conserved element (608):
Vradi04g04480, Vradi07g17860, Vradi01g12360, Vradi04g07820, Vradi03g02900, Vradi08g08610, Vradi0161s00590, Vradi02g10510, Vradi01g02670, Vradi0183s00310, Vradi07g00680, Vradi07g28920, Vradi01g10480, Vradi05g14140, Vradi01g07580, Vradi02g02690, Vradi02g01960, Vradi02g07260, Vradi08g01910, Vradi10g02990, Vradi04g07590, Vradi10g09770, Vradi05g16980, Vradi01g11020, Vradi06g16870,
Vradi07g30050, Vradi10g03160, Vradi08g03140, Vradi0153s00440, Vradi07g25480, Vradi05g20640, Vradi02g08620, Vradi0023s00320, Vradi01g08830, Vradi04g05250, Vradi04g03590, Vradi0129s00230, Vradi11g02840, Vradi0007s01000, Vradi05g22260, Vradi0190s00280, Vradi07g28560, Vradi05g06740, Vradi0246s00010, Vradi02g12110, Vradi08g09390, Vradi02g01860, Vradi0086s00460, Vradi10g08410, Vradi11g02700,
Vradi11g13030, Vradi07g10250, Vradi07g29060, Vradi07g16740, Vradi05g07040, Vradi06g14390, Vradi11g05430, Vradi05g11120, Vradi07g24540, Vradi11g07890, Vradi03g06270, Vradi0129s00270, Vradi0083s00740, Vradi11g06150, Vradi10g03670, Vradi0275s00110, Vradi11g08380, Vradi02g02490, Vradi06g04420, Vradi07g03150, Vradi07g22860, Vradi0007s01490, Vradi05g00110, Vradi06g07090, Vradi0007s02240,
Vradi02g13750, Vradi07g18610, Vradi0179s00350, Vradi0406s00020, Vradi02g01690, Vradi05g19960, Vradi11g11910, Vradi11g03670, Vradi11g05130, Vradi01g04230, Vradi07g19530, Vradi06g00210, Vradi0361s00070, Vradi08g16500, Vradi07g06860, Vradi01g03470, Vradi10g01760, Vradi06g11060, Vradi10g09920, Vradi07g03460, Vradi01g00490, Vradi05g15560, Vradi0153s00250, Vradi06g00340, Vradi0223s00430,
Vradi03g02010, Vradi02g04990, Vradi10g07240, Vradi05g14380, Vradi01g04560, Vradi05g12330, Vradi02g12180, Vradi11g01580, Vradi11g11030, Vradi08g22620, Vradi05g20290, Vradi0086s00190, Vradi11g07670, Vradi10g13340, Vradi08g00170, Vradi07g28820, Vradi11g09750, Vradi02g05460, Vradi07g08430, Vradi04g07770, Vradi07g15140, Vradi03g09200, Vradi0405s00040, Vradi11g00590, Vradi07g06140,
Vradi0147s00010, Vradi10g00080, Vradi10g05610, Vradi10g12000, Vradi02g06550, Vradi05g11110, Vradi0293s00040, Vradi08g22800, Vradi09g01720, Vradi11g04100, Vradi11g10770, Vradi05g19030, Vradi07g02300, Vradi05g10720, Vradi01g09130, Vradi07g24530, Vradi08g03780, Vradi0133s00090, Vradi0399s00030, Vradi10g12300, Vradi07g27240, Vradi07g17600, Vradi01g13660, Vradi0122s00030, Vradi0083s00990,
Vradi05g00370, Vradi06g01340, Vradi06g00080, Vradi02g01880, Vradi07g26740, Vradi02g13800, Vradi08g18200, Vradi01g02830, Vradi0007s00870, Vradi08g12840, Vradi06g14890, Vradi05g14360, Vradi07g05820, Vradi0236s00020, Vradi05g00990, Vradi0374s00060, Vradi07g09750, Vradi05g01350, Vradi05g14350, Vradi10g09360, Vradi05g14010, Vradi05g17670, Vradi08g20800, Vradi0380s00110, Vradi05g07750,
Vradi01g11730, Vradi10g10280, Vradi04g02210, Vradi0360s00070, Vradi03g06590, Vradi09g06370, Vradi0083s00130, Vradi08g21260, Vradi02g11810, Vradi0235s00090, Vradi05g01840, Vradi0270s00060, Vradi08g01990, Vradi01g00650, Vradi03g03460, Vradi0007s02090, Vradi02g08660, Vradi08g16110, Vradi0194s00280, Vradi0111s00140, Vradi02g04290, Vradi07g17480, Vradi05g08640, Vradi0083s00780, Vradi04g08740,
Vradi05g06450, Vradi0070s00230, Vradi02g00120, Vradi07g24660, Vradi07g01380, Vradi08g11580, Vradi03g08750, Vradi07g09790, Vradi04g00430, Vradi07g28220, Vradi05g06640, Vradi05g08740, Vradi0170s00050, Vradi10g06220, Vradi11g09130, Vradi07g19030, Vradi03g09390, Vradi08g09440, Vradi0153s00430, Vradi06g01050, Vradi10g09800, Vradi0083s01200, Vradi0083s00830, Vradi01g04070, Vradi05g21220,
Vradi0153s00020, Vradi04g05140, Vradi01g02820, Vradi08g15330, Vradi08g16230, Vradi11g07000, Vradi06g01540, Vradi05g08930, Vradi09g00950, Vradi08g00270, Vradi0083s00380, Vradi07g28910, Vradi08g10860, Vradi08g06740, Vradi06g07290, Vradi09g00620, Vradi01g00450, Vradi07g15820, Vradi0070s00340, Vradi11g05550, Vradi07g24400, Vradi08g12080, Vradi11g12770, Vradi0146s00260, Vradi07g25460,
Vradi01g08430, Vradi05g16240, Vradi08g02550, Vradi0194s00310, Vradi05g12860, Vradi0194s00340, Vradi06g01410, Vradi01g11830, Vradi05g18420, Vradi07g11410, Vradi06g02860, Vradi0086s00550, Vradi04g09710, Vradi0070s00470, Vradi11g01600, Vradi11g08850, Vradi0198s00060, Vradi07g26050, Vradi04g01930, Vradi11g07010, Vradi07g00430, Vradi07g02770, Vradi02g06890, Vradi03g04410, Vradi07g18250,
Vradi11g05790, Vradi10g10890, Vradi10g13060, Vradi08g03230, Vradi07g29410, Vradi01g05450, Vradi08g06010, Vradi01g05960, Vradi07g22450, Vradi05g16680, Vradi11g06490, Vradi06g11020, Vradi0086s00370, Vradi01g06830, Vradi02g08710, Vradi03g04760, Vradi05g17330, Vradi05g09190, Vradi08g05220, Vradi02g10680, Vradi08g00420, Vradi0158s00290, Vradi08g16240, Vradi11g04990, Vradi07g28470,
Vradi04g02980, Vradi0158s00310, Vradi11g08310, Vradi02g00100, Vradi05g18290, Vradi0394s00030, Vradi09g09590, Vradi10g12260, Vradi02g08490, Vradi10g04340, Vradi02g09250, Vradi02g03350, Vradi05g16760, Vradi02g07790, Vradi05g05620, Vradi01g02870, Vradi05g09550, Vradi0380s00180, Vradi0007s01660, Vradi10g04840, Vradi07g27620, Vradi0320s00090, Vradi0228s00120, Vradi03g08000, Vradi11g04620,
Vradi02g01790, Vradi04g01040, Vradi08g20780, Vradi0007s01710, Vradi05g05180, Vradi08g18270, Vradi08g19020, Vradi0380s00060, Vradi0417s00080, Vradi11g08040, Vradi0154s00260, Vradi08g15760, Vradi07g24970, Vradi08g19490, Vradi02g10710, Vradi07g28640, Vradi01g07750, Vradi07g15380, Vradi05g13530, Vradi07g26580, Vradi11g10320, Vradi0246s00230, Vradi03g02480, Vradi06g02840, Vradi02g04950,
Vradi0153s00350, Vradi0007s01080, Vradi0083s00810, Vradi05g17470, Vradi05g22010, Vradi04g08880, Vradi01g01900, Vradi04g07690, Vradi02g03210, Vradi02g07560, Vradi09g05150, Vradi04g08090, Vradi05g00380, Vradi03g06730, Vradi0100s00250, Vradi05g21500, Vradi08g02140, Vradi04g11540, Vradi0273s00180, Vradi05g10490, Vradi09g02580, Vradi07g03200, Vradi04g02690, Vradi06g08680, Vradi0007s00890,
Vradi05g03210, Vradi08g11510, Vradi03g09550, Vradi09g01690, Vradi01g09460, Vradi03g04650, Vradi0228s00070, Vradi07g12380, Vradi09g01150, Vradi05g08380, Vradi02g09910, Vradi01g05640, Vradi01g03720, Vradi0401s00010, Vradi0095s00190, Vradi08g03760, Vradi07g01060, Vradi02g02170, Vradi07g14180, Vradi02g11770, Vradi05g22000, Vradi03g07140, Vradi01g06400, Vradi11g06520, Vradi0158s00480,
Vradi07g30970, Vradi0108s00120, Vradi05g08500, Vradi06g07860, Vradi05g21560, Vradi01g02250, Vradi08g10250, Vradi0215s00360, Vradi0086s00350, Vradi07g17060, Vradi05g13620, Vradi04g07060, Vradi09g06200, Vradi11g13210, Vradi07g19040, Vradi02g06880, Vradi11g07910, Vradi05g04780, Vradi06g05520, Vradi11g03810, Vradi02g08170, Vradi08g00380, Vradi11g04240, Vradi02g02280, Vradi04g06330,
Vradi0223s00300, Vradi0394s00060, Vradi11g03720, Vradi04g06150, Vradi02g02150, Vradi01g03570, Vradi05g12650, Vradi08g00280, Vradi11g06230, Vradi03g02660, Vradi08g20690, Vradi07g01400, Vradi05g22170, Vradi08g05140, Vradi05g12120, Vradi0424s00010, Vradi08g18180, Vradi05g21200, Vradi09g05080, Vradi08g01290, Vradi0007s02230, Vradi10g05930, Vradi07g16960, Vradi02g05090, Vradi04g00060,
Vradi0007s02270, Vradi04g10620, Vradi08g20960, Vradi08g17270, Vradi06g14470, Vradi0160s00170, Vradi07g28690, Vradi06g00420, Vradi0307s00010, Vradi10g07980, Vradi07g13020, Vradi07g10420, Vradi0458s00010, Vradi07g28570, Vradi0473s00050, Vradi0154s00480, Vradi08g10260, Vradi01g09330, Vradi06g05440, Vradi05g02760, Vradi09g09450, Vradi11g10270, Vradi05g20590, Vradi10g09110, Vradi06g16030,
Vradi06g11250, Vradi07g00230, Vradi03g02610, Vradi02g02330, Vradi01g12740, Vradi02g02090, Vradi11g01060, Vradi0265s00070, Vradi09g07290, Vradi0083s00720, Vradi0233s00090, Vradi0048s00720, Vradi10g11210, Vradi0051s00130, Vradi06g00620, Vradi10g03690, Vradi05g11140, Vradi09g01830, Vradi03g10280, Vradi11g05560, Vradi07g30040, Vradi10g08140, Vradi0043s00800, Vradi09g00440, Vradi09g02540,
Vradi02g12380, Vradi11g02610, Vradi02g07600, Vradi04g09720, Vradi0473s00030, Vradi0604s00010, Vradi07g00380, Vradi05g10270, Vradi06g01730, Vradi02g08750, Vradi0227s00050, Vradi09g00160, Vradi0149s00110, Vradi0158s00140, Vradi09g02210, Vradi03g10190, Vradi01g03230, Vradi02g06490, Vradi04g01310, Vradi0294s00020, Vradi02g04410, Vradi0111s00330, Vradi02g12320, Vradi03g03560, Vradi06g15450,
Vradi05g19460, Vradi07g01690, Vradi0070s00110, Vradi0160s00330, Vradi11g11770, Vradi05g11180, Vradi0194s00080, Vradi04g10540, Vradi01g07940, Vradi04g05410, Vradi08g09340, Vradi07g10200, Vradi07g13500, Vradi0154s00210, Vradi0201s00170, Vradi05g16490, Vradi0153s00540, Vradi02g01630, Vradi03g08680, Vradi08g16060, Vradi01g07770, Vradi0393s00120, Vradi03g00950, Vradi0458s00020, Vradi06g03720,
Vradi10g09100, Vradi08g18170, Vradi11g07350, Vradi0023s00720, Vradi01g09600, Vradi10g02390, Vradi03g07590, Vradi10g06820, Vradi0007s01470, Vradi0194s00130, Vradi0366s00010, Vradi05g18410, Vradi05g04820, Vradi02g13720, Vradi10g05470, Vradi05g04160, Vradi02g07700, Vradi0297s00040, Vradi04g01240, Vradi08g12050, Vradi0007s01120, Vradi06g09750, Vradi03g04490, Vradi0236s00030, Vradi05g02040,
Vradi03g08810, Vradi10g02710, Vradi06g04480, Vradi03g06210, Vradi02g14200, Vradi01g14050, Vradi11g02740, Vradi07g00530, Vradi05g03460, Vradi05g05910, Vradi11g03480, Vradi07g08040, Vradi10g08340, Vradi05g08140, Vradi11g09080, Vradi03g05070, Vradi08g22060, Vradi11g08400, Vradi0169s00280, Vradi08g11520, Vradi10g00630, Vradi05g00540, Vradi01g03310, Vradi09g01190, Vradi07g27430,
Vradi0160s00270, Vradi05g07170, Vradi06g14870, Vradi05g13760, Vradi10g10680, Vradi08g03180, Vradi06g15280, Vradi02g00870
